Predicted complex AIPL1-PDE5A-PLSCR3
Organism: Homo sapiens
Complex Portal accession: CPX-22670

Components:
1. PDE5A (cGMP-specific 3',5'-cyclic phosphodiesterase, UniProt O76074)
2. PLSCR3 (Phospholipid scramblase 3, UniProt Q9NRY6)
3. AIPL1 (Aryl-hydrocarbon-interacting protein-like 1, UniProt Q9NZN9)

hu.MAP: huMAP3_14763.1
Evidence: machine learning method evidence used in automatic assertion (ECO:0008004)